Organism: Mycolicibacterium pulveris. Proteins placed by automatic annotation (unreviewed entries).

Sub-pathway: L-leucine from 3-methyl-2-oxobutanoate
Step 1 of 4: 2-isopropylmalate synthase (EC 2.3.3.13). Genes: leuA (MPUL_26710, A0A7I7UL02)
  3-methyl-2-oxobutanoate + acetyl-CoA + H2O = (2S)-2-isopropylmalate + CoA + H(+) [RHEA:21524]
Step 2 of 4: 3-isopropylmalate dehydratase (EC 4.2.1.33). Genes: leuD (MPUL_04320, A0A7I7UCV0), leuC (MPUL_04330, A0A7I7UDG2)
  (2R,3S)-3-isopropylmalate = (2S)-2-isopropylmalate [RHEA:32287]
Step 3 of 4: 3-isopropylmalate dehydrogenase (EC 1.1.1.85). Genes: leuB (MPUL_04380, A0A7I7UDY9)
  (2R,3S)-3-isopropylmalate + NAD(+) = 4-methyl-2-oxopentanoate + CO2 + NADH [RHEA:32271]
Step 4 of 4: branched-chain-amino-acid transaminase (EC 2.6.1.42). Genes: ilvE (MPUL_43770, A0A7I7URP2)
  L-isoleucine + 2-oxoglutarate = (S)-3-methyl-2-oxopentanoate + L-glutamate [RHEA:24801]
  L-leucine + 2-oxoglutarate = 4-methyl-2-oxopentanoate + L-glutamate [RHEA:18321]
  L-valine + 2-oxoglutarate = 3-methyl-2-oxobutanoate + L-glutamate [RHEA:24813]

Pathway: L-leucine biosynthesis (amino-acid biosynthesis) in Mycolicibacterium pulveris.
